Organism: Nocardia aurantiaca. Proteins placed by automatic annotation (unreviewed entries).

Member. Genes: GLP40_30900 (A0A6I3L8N8)
  1,2-di-(9Z-octadecenoyl)-sn-glycero-3-cytidine-5'-diphosphate + 1D-myo-inositol 3-phosphate = 1,2-di-(9Z-octadecenoyl)-sn-glycero-3-phospho-(1D-myo-inositol-3-phosphate) + CMP + H(+) [RHEA:61216]
  a CDP-1,2-diacyl-sn-glycerol + 1D-myo-inositol 3-phosphate = a 1,2-diacyl-sn-glycero-3-phospho-(1D-myo-inositol-3-phosphate) + CMP + H(+) [RHEA:60504]

Pathway: phosphatidylinositol phosphate biosynthesis (phospholipid metabolism) in Nocardia aurantiaca.
